Organism: Brachypodium distachyon
Source: MapMan bin assignment (PLAZA 5.0)

Genes assigned to this bin (2):
- LOC100837285 (RNA polymerase II-associated protein 3)
- LOC100839818 (RNA polymerase II-associated protein 3)

MapMan bin: RNA biosynthesis > RNA polymerase II-dependent transcription > RNA polymerase-II assembly and nuclear import > assembly factor (RPAP3)
Identifier: 15.3.1.1
Parent bin: RNA biosynthesis > RNA polymerase II-dependent transcription > RNA polymerase-II assembly and nuclear import
